Transport, Outer Membrane Porin in Ensifer sojae CCBAU 05684
Subsystem of EMBL GEMs Ensifer sojae CCBAU 05684, a genome-scale metabolic model of Ensifer sojae CCBAU 05684. It holds 93 reactions and 5 genes.
The model file names no subsystems; reactions are grouped by the subsystem or pathway that their identifiers have in BiGG, VMH, KEGG or MetaCyc, so a group may be only a fragment of its pathway.

1. 23cAMP transport via diffusion (extracellular to periplasm) (23CAMPtex)
   2',3'-Cyclic AMP [extracellular space] <=> 2',3'-Cyclic AMP [periplasm]

2. 23cCMP transport via diffusion (extracellular to periplasm) (23CCMPtex)
   2',3'-Cyclic CMP [extracellular space] <=> 2',3'-Cyclic CMP [periplasm]

3. 23cGMP transport via diffusion (extracellular to periplasm) (23CGMPtex)
   2',3'-Cyclic GMP [extracellular space] <=> 2',3'-Cyclic GMP [periplasm]

4. 23cUMP transport via diffusion (extracellular to periplasm) (23CUMPtex)
   2',3'-Cyclic UMP [extracellular space] <=> 2',3'-Cyclic UMP [periplasm]

5. D Glycerate 2 phosphate transport via diffusion extracellular to periplasm (2PGtex)
   D-Glycerate 2-phosphate [extracellular space] <=> D-Glycerate 2-phosphate [periplasm]
   Genes: WP_034853279.1

6. 3 hydroxyphenylacetic acid transport via diffusion extracellular to periplasm (3hoxpactex)
   3 Hydroxyphenylacetic acid [extracellular space] <=> 3 Hydroxyphenylacetic acid [periplasm]
   Genes: WP_034850525.1 or WP_034853279.1

7. 3 Phospho D glycerate transport via diffusion extracellular to periplasm (3PGtex)
   3-Phospho-D-glycerate [extracellular space] <=> 3-Phospho-D-glycerate [periplasm]
   Genes: WP_034853279.1

8. Cisaconitat transport via diffusion extracellular to periplasm (ACONCtex)
   Cis-Aconitate [extracellular space] <=> Cis-Aconitate [periplasm]
   Genes: WP_034853279.1

9. Acetate transport via diffusion (extracellular to periplasm) (ACtex)
   Acetate [extracellular space] <=> Acetate [periplasm]
   Genes: WP_034853551.1

10. Adenine transport via diffusion (extracellular to periplasm) (ADEtex)
   Adenine [extracellular space] <=> Adenine [periplasm]

11. Agmatine transport via diffusion (extracellular to periplasm) (AGMtex)
   Agmatine [extracellular space] <=> Agmatine [periplasm]

12. L-arabinose transport via diffusion (extracellular to periplasm) (ARBtex)
   L-Arabinose [extracellular space] <=> L-Arabinose [periplasm]

13. L-asparagine transport via diffusion (extracellular to periplasm) (ASNtex)
   L-Asparagine [extracellular space] <=> L-Asparagine [periplasm]

14. Butyrate transport via diffusion (extracellular to periplasm) (BUTtex)
   Butyrate (n-C4:0) [extracellular space] <=> Butyrate (n-C4:0) [periplasm]
   Genes: WP_034853551.1

15. Calcium (Ca+2) transport via diffusion (extracellular to periplasm) (CA2tex), EC 3.6.3.8
   Calcium [extracellular space] <=> Calcium [periplasm]
   Genes: WP_034853551.1

16. Cadmium (Cd+2) transport via diffusion (extracellular to periplasm) (CD2tex)
   Cadmium [extracellular space] <=> Cadmium [periplasm]
   Genes: WP_034853551.1

17. Choline transport via diffusion (extracellular to periplasm) (CHLtex)
   Choline [extracellular space] <=> Choline [periplasm]

18. Cellobiose transport transport via diffusion extracellular to periplasm (CLBtex)
   Cellobiose [extracellular space] <=> Cellobiose [periplasm]
   Genes: WP_034850525.1 or WP_034853279.1

19. Cellobiose transport via permease (CLBtpp)
   Cellobiose [periplasm] => Cellobiose [cytosol]

20. Chloride (Cl-1) transport via diffusion (extracellular to periplasm) (CLtex)
   Chloride [extracellular space] <=> Chloride [periplasm]
   Genes: WP_034853551.1

21. CO2 transport via diffusion (extracellular to periplasm) (CO2tex)
   CO2 [extracellular space] <=> CO2 [periplasm]
   Genes: WP_034853551.1

22. Cobalt (Co+2) transport via diffusion (extracellular to periplasm) (COBALT2tex)
   Co2+ [extracellular space] <=> Co2+ [periplasm]
   Genes: WP_034853551.1

23. Copper (Cu+2) transport via diffusion (extracellular to periplasm) (CU2tex)
   Cu2+ [extracellular space] <=> Cu2+ [periplasm]
   Genes: WP_034853551.1

24. Copper (Cu+1) transport via diffusion (extracellular to periplasm) (CUtex)
   Cu+ [extracellular space] <=> Cu+ [periplasm]
   Genes: WP_034853551.1

25. D-Alanine transport via diffusion (extracellular to periplasm) (DALAtex)
   D-Alanine [extracellular space] <=> D-Alanine [periplasm]

26. D-arabinose transport via diffusion (extracellular to periplasm) (DARBtex)
   D Arabinose [extracellular space] <=> D Arabinose [periplasm]
   Genes: WP_034850525.1 or WP_034853279.1

27. Decanoate transport via diffusion (extracellular to periplasm) (DCAtex)
   Decanoate (n-C10:0) [extracellular space] <=> Decanoate (n-C10:0) [periplasm]

28. Deoxyribose transport via diffusion extracellular to periplasm (DRIBtex)
   Deoxyribose [extracellular space] <=> Deoxyribose [periplasm]
   Genes: WP_034853279.1

29. Ethanol transport via diffusion (extracellular to periplasm) (ETOHtex)
   Ethanol [extracellular space] <=> Ethanol [periplasm]
   Genes: WP_034853551.1

30. Iron (II) transport via diffusion (extracellular to periplasm) (FE2tex)
   Fe2+ [extracellular space] <=> Fe2+ [periplasm]
   Genes: WP_034853551.1

31. Iron (III) transport via diffusion (extracellular to periplasm) (FE3tex)
   Fe3+ [extracellular space] <=> Fe3+ [periplasm]
   Genes: WP_034853551.1

32. Formamide transport via diffusion extracellular to periplasm (FOAMtex)
   Formamide [extracellular space] <=> Formamide [periplasm]
   Genes: WP_034853279.1

33. Formate transport via diffusion (extracellular to periplasm) (FORtex)
   Formate [extracellular space] <=> Formate [periplasm]
   Genes: WP_034853551.1

34. Fructoselysine transporter via diffusion (extracellular) (FRULYStex)
   Fructoselysine [extracellular space] <=> Fructoselysine [periplasm]

35. D-fructose transport via diffusion (extracellular to periplasm) (FRUtex)
   D-Fructose [extracellular space] <=> D-Fructose [periplasm]

36. Fumarate transport via diffusion (extracellular to periplasm) (FUMtex)
   Fumarate [extracellular space] <=> Fumarate [periplasm]

37. Glycero-3-phosphoethanolamine transport via diffusion (extracellular to periplasm) (G3PEtex)
   Sn-Glycero-3-phosphoethanolamine [extracellular space] <=> Sn-Glycero-3-phosphoethanolamine [periplasm]

38. D-galacturonate transport via diffusion (extracellular to periplasm) (GALURtex)
   D-Galacturonate [extracellular space] <=> D-Galacturonate [periplasm]
   Genes: WP_034853551.1

39. Glucose transport via diffusion (extracellular to periplasm) (GLCtex)
   D-Glucose [extracellular space] <=> D-Glucose [periplasm]

40. D-glucuronat transport via diffusion (extracellular to periplasm) (GLCURtex)
   D-Glucuronate [extracellular space] <=> D-Glucuronate [periplasm]
   Genes: WP_034853551.1

41. L-glutamine transport via diffusion (extracellular to periplasm) (GLNtex)
   L-Glutamine [extracellular space] <=> L-Glutamine [periplasm]

42. Glycine betaine transport via diffusion (extracellular to periplasm) (GLYBtex)
   Glycine betaine [extracellular space] <=> Glycine betaine [periplasm]

43. Glycerol transport via diffusion (extracellular to periplasm) (GLYCtex)
   Glycerol [extracellular space] <=> Glycerol [periplasm]
   Genes: WP_034853551.1

44. Glycine transport via diffusion (extracellular to periplasm) (GLYtex)
   Glycine [extracellular space] <=> Glycine [periplasm]

45. H2O transport via diffusion (extracellular to periplasm) (H2Otex)
   H2O [extracellular space] <=> H2O [periplasm]
   Genes: WP_034853551.1 or WP_034855048.1 or WP_034855122.1 (can also be spontaneous)

46. Hydrogen transport via diffusion (extracellular to periplasm) (H2tex)
   H2 [extracellular space] <=> H2 [periplasm]
   Genes: WP_034853551.1

47. Mercury (Hg+2) transport via diffusion (extracellular to periplasm) (HG2tex)
   Hg2+ [extracellular space] <=> Hg2+ [periplasm]

48. L-histidine transport via diffusion (extracellular to periplasm) (HIStex)
   L-Histidine [extracellular space] <=> L-Histidine [periplasm]

49. Proton transport via diffusion (extracellular to periplasm) (Htex)
   H+ [extracellular space] <=> H+ [periplasm]
   Genes: WP_034853551.1

50. Hypoxanthine transport via diffusion (extracellular to periplasm) (HYXNtex)
   Hypoxanthine [extracellular space] <=> Hypoxanthine [periplasm]
   Genes: WP_034853551.1

51. Citrate transport via diffusion extracellular to periplasm (ICITtex)
   Isocitrate [extracellular space] <=> Isocitrate [periplasm]
   Genes: WP_034853279.1

52. L-isoleucine transport via diffusion (extracellular to periplasm) (ILEtex)
   L-Isoleucine [extracellular space] <=> L-Isoleucine [periplasm]
   Genes: WP_034853551.1

53. Potassium transport via diffusion (extracellular to periplasm) (Ktex)
   Potassium [extracellular space] <=> Potassium [periplasm]
   Genes: WP_034853551.1

54. L-leucine transport via diffusion (extracellular to periplasm) (LEUtex)
   L-Leucine [extracellular space] <=> L-Leucine [periplasm]
   Genes: WP_034853551.1

55. L-lysine transport via diffusion (extracellular to periplasm) (LYStex)
   L-Lysine [extracellular space] <=> L-Lysine [periplasm]
   Genes: WP_034853551.1

56. D-Malate transport via diffusion (extracellular to periplasm) (MALDtex)
   D-Malate [extracellular space] <=> D-Malate [periplasm]

57. Melibiose transport via diffusion (extracellular to periplasm) (MELIBtex)
   Melibiose [extracellular space] <=> Melibiose [periplasm]

58. Methanol transport via diffusion (extracellular to periplasm) (MEOHtex)
   Methanol [extracellular space] <=> Methanol [periplasm]
   Genes: WP_034853551.1

59. L-methionine transport via diffusion (extracellular to periplasm) (METtex)
   L-Methionine [extracellular space] <=> L-Methionine [periplasm]

60. Magnesium (Mg+2) transport via diffusion (extracellular to periplasm) (MG2tex)
   Magnesium [extracellular space] <=> Magnesium [periplasm]
   Genes: WP_034853551.1

61. Manganese (Mn+2) transport via diffusion (extracellular to periplasm) (MNtex)
   Mn2+ [extracellular space] <=> Mn2+ [periplasm]
   Genes: WP_034853551.1

62. Molybdate transport via diffusion (extracellular to periplasm) (MOBDtex)
   Molybdate [extracellular space] <=> Molybdate [periplasm]
   Genes: WP_034853551.1

63. Methanesulfonate transport via diffusion (extracellular to periplasm) (MSO3tex)
   Methanesulfonate [extracellular space] <=> Methanesulfonate [periplasm]
   Genes: WP_034853551.1

64. Sodium transport via diffusion (extracellular to periplasm) (NAtex)
   Sodium [extracellular space] <=> Sodium [periplasm]
   Genes: WP_034853551.1

65. Ammonia transport via diffusion (extracellular to periplasm) (NH4tex)
   Ammonium [extracellular space] <=> Ammonium [periplasm]
   Genes: WP_034853551.1 (can also be spontaneous)

66. Nickel transport via diffusion (extracellular to periplasm) (NI2tex)
   Nickel [extracellular space] <=> Nickel [periplasm]
   Genes: WP_034853551.1

67. Nitrite transport via diffusion (extracellular to periplasm) (NO2tex)
   Nitrite [extracellular space] <=> Nitrite [periplasm]
   Genes: WP_034853551.1

68. Nitrate transport via diffusion (extracellular to periplasm) (NO3tex)
   Nitrate [extracellular space] <=> Nitrate [periplasm]
   Genes: WP_034853551.1

69. Oxaloacetate transport via diffusion extracellular to periplasm (OAAtex), EC 5.3.2.2
   Oxaloacetate [extracellular space] <=> Oxaloacetate [periplasm]
   Genes: WP_034853279.1

70. Octanoate transport via diffusion (extracellular to periplasm) (OCTAtex)
   Octanoate (n-C8:0) [extracellular space] <=> Octanoate (n-C8:0) [periplasm]

71. Ornithine transport via diffusion (extracellular to periplasm) (ORNtex)
   Ornithine [extracellular space] <=> Ornithine [periplasm]

72. Orotate transport via diffusion (extracellular to periplasm) (OROTtex)
   Orotate [extracellular space] <=> Orotate [periplasm]

73. Phosphate transport via diffusion (extracellular to periplasm) (PItex)
   Phosphate [extracellular space] <=> Phosphate [periplasm]
   Genes: WP_034853551.1

74. Propionate transport via diffusion (PPAtex)
   Propionate (n-C3:0) [extracellular space] <=> Propionate (n-C3:0) [periplasm]
   Genes: WP_034853551.1

75. 3-phenylpropionate transport via diffusion (extracellular to periplasm) (PPPNtex)
   Phenylpropanoate [extracellular space] <=> Phenylpropanoate [periplasm]

76. L-Prolinylglycine transport via diffusion (extracellular to periplasm) (PROGLYtex)
   L-Prolinylglycine [extracellular space] <=> L-Prolinylglycine [periplasm]

77. L-proline transport via diffusion (extracellular to periplasm) (PROtex)
   L-Proline [extracellular space] <=> L-Proline [periplasm]

78. Putrescine transport via diffusion (extracellular to periplasm) (PTRCtex)
   Putrescine [extracellular space] <=> Putrescine [periplasm]

79. Pyruvate transport via diffusion (extracellular to periplasm) (PYRtex)
   Pyruvate [extracellular space] <=> Pyruvate [periplasm]
   Genes: WP_034853551.1

80. Raffinose transport transport via diffusion extracellular to periplasm (RAFFtex)
   Raffinose [extracellular space] <=> Raffinose [periplasm]
   Genes: WP_034850525.1 or WP_034853279.1

81. Ribose transport via diffusion (extracellular to periplasm) (RIBtex)
   D-Ribose [extracellular space] <=> D-Ribose [periplasm]

82. Sulfite transport via diffusion (extracellular to periplasm) (SO3tex)
   Sulfite [extracellular space] <=> Sulfite [periplasm]
   Genes: WP_034853551.1

83. Sulfate transport via diffusion (extracellular to periplasm) (SO4tex)
   Sulfate [extracellular space] <=> Sulfate [periplasm]
   Genes: WP_034853551.1

84. Sucrose transport transport via diffusion (extracellular to periplasm) (SUCRtex)
   Sucrose [extracellular space] <=> Sucrose [periplasm]

85. D Tagatose transport via diffusion extracellular to periplasm (TAGtex)
   D-Tagatose [extracellular space] <=> D-Tagatose [periplasm]
   Genes: WP_034853279.1

86. D-tartrate transport via diffusion (extracellular to periplasm) (TARTRDtex)
   D-tartrate [extracellular space] <=> D-tartrate [periplasm]

87. Taurine transport via diffusion (extracellular to periplasm) (TAURtex)
   Taurine [extracellular space] <=> Taurine [periplasm]
   Genes: WP_034853551.1

88. Tetrathionate transport via diffusion extracellular to periplasm (TETtex)
   Tetrathionate [extracellular space] <=> Tetrathionate [periplasm]
   Genes: WP_034853279.1

89. Thiosulfate transport via diffusion (extracellular to periplasm) (TSULtex)
   Thiosulfate [extracellular space] <=> Thiosulfate [periplasm]
   Genes: WP_034853551.1

90. Urea transport via diffusion (extracellular to periplasm) (UREAtex)
   Urea [extracellular space] <=> Urea [periplasm]

91. L-valine transport via diffusion (extracellular to periplasm) (VALtex)
   L-Valine [extracellular space] <=> L-Valine [periplasm]
   Genes: WP_034853551.1

92. D-xylose transport via diffusion (extracellular to periplasm) (XYLtex)
   D-Xylose [extracellular space] <=> D-Xylose [periplasm]

93. Zinc (Zn+2) transport via diffusion (extracellular to periplasm) (Zn2tex)
   Zinc [extracellular space] <=> Zinc [periplasm]
   Genes: WP_034853551.1